Pinene, camphor and geraniol degradation - Bacillus altitudinis
KEGG pathway balt00907
Organism: Bacillus altitudinis (Prokaryotes > Bacteria > Bacilli > Bacillus)
The steps and any description are KEGG's general ones. This genome's genes are matched to them by orthology.
Class: Metabolism > Metabolism of terpenoids and polyketides

Reactions:
3-Hydroxy-3-(4-methylpent-3-en-1-yl)glutaryl-CoA => 7-Methyl-3-oxo-6-octenoyl-CoA. 3-Hydroxy-3-(4-methylpent-3-en-1-yl)glutaryl-CoA <=> 7-Methyl-3-oxo-6-octenoyl-CoA + Acetate (R08090, EC 4.1.3.4). Catalysed by hydroxymethylglutaryl-CoA lyase: CFN77_09630.
7-Methyl-3-oxo-6-octenoyl-CoA => 5-Methylhex-4-enoyl-CoA. 7-Methyl-3-oxo-6-octenoyl-CoA + CoA <=> 5-Methylhex-4-enoyl-CoA + Acetyl-CoA (R08091, EC 2.3.1.16). Catalysed by acetyl-CoA acyltransferase: CFN77_15790.
5-Methyl-3-oxo-4-hexenoyl-CoA => 3-Methylcrotonyl-CoA. 5-Methyl-3-oxo-4-hexenoyl-CoA + CoA <=> 3-Methylcrotonyl-CoA + Acetyl-CoA (R08095, EC 2.3.1.16). Catalysed by acetyl-CoA acyltransferase: CFN77_15790.
